Organism: Flavobacterium macacae. Proteins placed by automatic annotation (unreviewed entries).

Sub-pathway: (R,R)-butane-2,3-diol from pyruvate
Step 2 of 3: acetolactate decarboxylase (EC 4.1.1.5). Genes: EG849_15215 (A0A3P3VYY1)
  (2S)-2-acetolactate + H(+) = (R)-acetoin + CO2 [RHEA:21580]

Pathway: (R,R)-butane-2,3-diol biosynthesis (polyol metabolism) in Flavobacterium macacae.
